Lipopolysaccharide biosynthesis in Arthrobacter sp. FB24
Subsystem of KBase model GCF_000196235.1, a genome-scale metabolic model of Arthrobacter sp. FB24. It holds 16 reactions and 2 genes.
The model file names no subsystems; reactions are grouped by the subsystem or pathway that their identifiers have in BiGG, VMH, KEGG or MetaCyc, so a group may be only a fragment of its pathway.

reaction | equation | compartment | EC | gene rule | PMID
(R)-3-Hydroxytetradecanoly-[acyl-carrier-protein]:UDP-N-acetyl-glucosamine 3-O-(3-hydroxytetradecanoyl)transferase | UDP-N-acetylglucosamine + H+ + HMA => UDP-3-O-(beta-hydroxymyristoyl)-N-acetylglucosamine + ACP | cytosol | 2.3.1.129 | - | -
UDP-3-O-[(3R)-3-hydroxymyristoyl]-N-acetylglucosamine amidohydrolase | H2O + UDP-3-O-(beta-hydroxymyristoyl)-N-acetylglucosamine => Acetate + UDP-3-O-(beta-hydroxymyristoyl)-D-glucosamine | cytosol | 3.5.1.108 | - | -
(3R)-3-hydroxymyristoyl-[acyl-carrier protein]:UDP-3-O-[(3R)-3-hydroxymyristoyl]-alpha-D-glucosamine N-acetyltransferase | UDP-3-O-(beta-hydroxymyristoyl)-D-glucosamine + HMA => UDP-2,3-bis(3-hydroxytetradecanoyl)glucosamine + ACP | cytosol | 2.3.1.191 | - | -
UDP-2,3-bis[(3R)-3-hydroxymyristoyl]-alpha-D-glucosamine 2,3-bis[(3R)-3-hydroxymyristoyl]-beta-D-glucosaminyl 1-phosphate phosphohydrolase | H2O + UDP-2,3-bis(3-hydroxytetradecanoyl)glucosamine => 2 H+ + UMP + Lipid X | cytosol | 3.6.1.54 | - | -
UDP-2,3-bis(3-hydroxytetradecanoyl)glucosamine:2,3-bis-(3-hydroxytetradecanoyl)-alpha-D-glucosaminyl-1-phosphate 2,3-bis(3-hydroxytetradecanoyl)-glucosaminyltransferase | UDP-2,3-bis(3-hydroxytetradecanoyl)glucosamine + Lipid X => UDP + Lipid A disaccharide | cytosol | 2.4.1.182 | - | -
ATP:2,3,2',3'-tetrakis(3-hydroxytetradecanoyl)-D-glucosaminyl-beta-D-1,6-glucosaminyl-alpha-phosphate 4-O'-phosphotransferase | ATP + Lipid A disaccharide => ADP + H+ + Lipid IV(A) | cytosol | 2.7.1.130 | - | -
CMP-3-deoxy-D-manno-oct-2-ulosonate:lipid IVA 3-deoxy-D-manno-oct-2-ulosonate transferase | CMP-KDO + Lipid IV(A) => CMP + H+ + KDO-lipid IV(A) | cytosol | 2.4.99.12 | - | -
CMP-3-deoxy-D-manno-oct-2-ulosonate:(KDO)-lipid IVA 3-deoxy-D-manno-oct-2-ulosonate transferase | CMP-KDO + KDO-lipid IV(A) => CMP + H+ + kdo2-lipid iva | cytosol | 2.4.99.13 | - | -
Endotoxin Synthesis (lauroyl transferase) | kdo2-lipid iva + Dodecanoyl-ACP => Lauroyl-KDO2-lipid IV(A) + ACP | cytosol | 2.3.1.-, 2.3.1.241 | - | -
Endotoxin Synthesis (myristoyl transferase) | Lauroyl-KDO2-lipid IV(A) + Myristoyl-ACP => kdo2-lipid a + ACP | cytosol | 2.3.1.- | - | -
CTP:3-deoxy-D-manno-octulosonate cytidylyltransferase | CTP + KDO => PPi + H+ + CMP-KDO | cytosol | 2.7.7.38 | - | -
D-glycero-beta-D-manno-heptose-7-phosphate aldose-ketose-isomerase | Sedoheptulose7-phosphate => D-Glycero-D-manno-heptose7-phosphate | cytosol | 5.3.1.28 | - | -
ATP:D-glycero-beta-D-manno-heptose 7-phosphate 1-phosphotransferase | ATP + D-Glycero-D-manno-heptose7-phosphate => ADP + H+ + D-Glycero-D-manno-heptose1-7-bisphosphate | cytosol | 2.7.1.167 | - | -
D-glycero-beta-D-manno-heptose 1,7-bisphosphate 7-phosphohydrolase | H2O + D-Glycero-D-manno-heptose1-7-bisphosphate => Phosphate + D-Glycero-D-manno-heptose1-phosphate | cytosol | 3.1.3.82 | ARTH_RS01800 and ARTH_RS01795 | -
ATP:D-glycero-beta-D-manno-heptose 1-phosphate adenylyltransferase | ATP + D-Glycero-D-manno-heptose1-phosphate => PPi + ADP-D-glycero-D-manno-heptose | cytosol | 2.7.7.70 | - | -
ADP-D-glycero-D-manno-heptose 6-epimerase | ADP-D-glycero-D-manno-heptose => ADP-L-glycero-D-manno-heptose | cytosol | 5.1.3.20 | - | -